Organism: Neolecta irregularis DAH-3. Proteins placed by automatic annotation (unreviewed entries).

Sub-pathway: UDP-alpha-D-xylose from UDP-alpha-D-glucuronate
Step 1 of 1: UDP-glucuronate decarboxylase (EC 4.1.1.35). Genes: NEOLI_002141 (A0A1U7LGI2)
  UDP-alpha-D-glucuronate + H(+) = UDP-alpha-D-xylose + CO2 [RHEA:23916]

Pathway: UDP-alpha-D-xylose biosynthesis (nucleotide-sugar biosynthesis) in Neolecta irregularis DAH-3.
